D-ribose degradation in Anaerobranca gottschalkii DSM 13577

Class: Carbohydrate metabolism. Proteins placed by automatic annotation (unreviewed entries).

Sub-pathway: D-ribose 5-phosphate from beta-D-ribopyranose
Step 2 of 2: ribokinase (EC 2.7.1.15). Genes: rbsK (SAMN03080614_10795, A0A1I0CKU8)
  D-ribose + ATP = D-ribose 5-phosphate + ADP + H(+) [RHEA:13697]
